MicroRNAs in cardiomyocyte hypertrophy
Rattus norvegicus pathway, WikiPathways WP1544
This pathway was inferred from Homo sapiens pathway WP1544.gpml (WP1544_r137605) with a 85.0% conversion rate.
Classified as: heart disease; microRNA pathway; hypertrophic cardiomyopathy pathway

This pathway shows the role of microRNAs in the process of cardiac hypertrophy.
MicroRNA targets were predicted by the TargetScan algorithm, and the predicted interactions are shown in red dashed lines.
MicroRNAs are shown as purple rounded rectangles.
It is not sure which WNT and frizzled proteins influence cardiac hypertrophy. Though there are strong indications that WNT3A, WNT5A, frizzled1 and frizzled2 play a role in cardiac hypertrophy. Thus these have been added to the pathway instead of all the WNT and frizzled proteins. Experiments which will shed light on this are still being done.

Proteins on this pathway have targeted assays available via the CPTAC Assay Portal.

Steps of the pathway (the order is not curated; it follows the arrows of the diagram):
1. (Mir23a, Mir21, hsa-mir-30e) inhibits Ppp3ca (dashed line)
2. (Mir3546, hsa-mir-30e) inhibits PPP3CB (dashed line)
3. (Mir195, Mir27b, Mir15b, hsa-mir-30e, hsa-let-7b) inhibits Igf1 (dashed line)
4. hsa-let-7b RNA inhibits Edn1 (dashed line)
5. (Mir21, hsa-mir-130b, Mir195, Mir15b) inhibits Pik3r1 (dashed line)
6. (hsa-mir-199a-1, hsa-mir-30e, Mir27b, Mir199a2) inhibits Pik3ca:Pik3r1:Pik3r2:Pik3cd:Pik3cb:Pik3r3:Pik3cg complex (dashed line)
7. Mir23a inhibits Fgf2 (dashed line)
8. (Wnt3a, Wnt5a) leads to (Fzd2, Lrp5, Lrp6, Fzd1)
9. (Fzd2, Lrp5, Lrp6, Fzd1) leads to Dvl1 (PMID 18342376)
10. Dvl1 inhibits Gsk3b (PMID 18342376)
11. Gsk3b inhibits (Nfatc4, Gata4, Eif2b5) (PMID 18342376)
12. (Nfatc4, Gata4, Eif2b5) leads to Hypertrophic gene transcription
13. Stress leads to Mapk4
14. Stress leads to Calcium
15. Stress leads to MAPKKK
16. Mapk4 leads to MAPKKK
17. MAPKKK leads to (Map2k4, Map2k7)
18. (Map2k4, Map2k7) leads to Mapk8
19. Mapk8 leads to Transcription factors
20. MAPKKK leads to (Map2k3, Map2k6)
21. (Map2k3, Map2k6) leads to Mapk14
22. Mapk14 leads to Transcription factors
23. Calcium leads to PPP3CB:Ppp3ca complex
24. PPP3CB:Ppp3ca complex leads to Nfatc4
25. Nfatc4 leads to Nfatc4 (inhibited by Gsk3b, Mapk14, Mapk8)
26. Nfatc4 leads to RCAN1 promotor
27. RCAN1 promotor leads to Rcan1 (dashed line)
28. Rcan1 inhibits PPP3CB:Ppp3ca complex
29. MAPKKK leads to Map2k5
30. Map2k5 leads to Mapk7
31. Mapk7 leads to Transcription factors
32. Fgfr2 leads to RAS; Rho (Rac1)
33. RAS; Rho (Rac1) leads to Raf1
34. RAS; Rho (Rac1) leads to MAPKKK
35. RAS; Rho (Rac1) leads to Nfatc4
36. Raf1 leads to (Map2k2, Map2k1)
37. (Map2k2, Map2k1) leads to (ERK1, Mapk1)
38. (ERK1, Mapk1) leads to Nfatc4
39. (ERK1, Mapk1) leads to Transcription factors
40. TGFR/Activin leads to Tab1
41. Tab1 leads to MAPKKK
42. Il6st leads to Stat3
43. Stat3 leads to Stat3 (promoted by (Mapk1, ERK1), Mapk14, Mapk8; PMID 20407820)
44. Igf1r leads to PI3K
45. PI3K leads to Pdpk1
46. Pdpk1 leads to (Akt2, Akt1)
47. (Akt2, Akt1) leads to Mtor
48. (Akt2, Akt1) inhibits Gsk3b
49. (Akt2, Akt1) inhibits Transcription factors
50. Mtor leads to Protein synthesis
51. Mtor leads to Hypertrophic gene transcription
52. Gsk3b inhibits Transcription factors
53. RTKs leads to RAS; Rho (Rac1) (inhibited by Pla2g2a)
54. RTKs leads to Plcb2
55. Plcb2 leads to IP3 (PMID 16936699)
56. Plcb2 leads to DAG (PMID 16936699)
57. IP3 leads to Calcium (PMID 16936699)
58. Calcium leads to Prkcb
59. Calcium leads to Calm1 (PMID 10086361)
60. Prkcb leads to Cellular proteins
61. Prkcb leads to Pdpk1
62. Prkcb leads to (Hdac4, Hdac9, Hdac7, Hdac5)
63. Pdpk1 leads to (Hdac4, Hdac9, Hdac7, Hdac5)
64. (Hdac4, Hdac9, Hdac7, Hdac5) leads to (Hdac4, Hdac9, Hdac7, Hdac5) (dashed line)
65. (Hdac4, Hdac9, Hdac7, Hdac5) inhibits Myef2
66. Calm1 leads to CAMK2D
67. CAMK2D leads to (Hdac4, Hdac9, Hdac7, Hdac5) (PMID 16936699)
68. DAG leads to Prkcb
69. GPCR leads to PI3K
70. GC-A leads to Cyclic GMP
71. Cyclic GMP leads to AABR07006724.1 (Prkg1)
72. AABR07006724.1 (Prkg1) inhibits Nfatc4
73. TNFR leads to Map3k14
74. Map3k14 leads to Chuk:Ikbkg:Ikbkb complex
75. Chuk:Ikbkg:Ikbkb complex leads to (Nfkb1, Ikbke)
76. (Nfkb1, Ikbke) leads to Nfkb1
77. hsa-mir-30e inhibits Pik3r2 (dashed line)
78. Gq/11 leads to Plcb2
79. (Mir133b, Mir3582) inhibits Rhoa (PMID 17468766)
80. Rhoa leads to (Rock1, Rock2)
81. (Rock1, Rock2) leads to (Mylk3, Mylk)
82. (Mylk3, Mylk) leads to Sarcomere organization
83. Mir23a inhibits Lrp5 (dashed line)
84. (hsa-mir-30e, Mir21, Mir195, Mir27b, Mir15b, Mir3546) inhibits Lrp6 (dashed line)
85. (Mir195, Mir27b, Mir15b, hsa-mir-130b) inhibits Wnt3a (dashed line)
86. Mir27b inhibits Map3k14 (dashed line)
87. (Mir103a2, Mir103a1) inhibits Rcan1 (dashed line)
88. Stretch leads to RAS; Rho (Rac1)
89. Stretch leads to MAPKKK (promoted by Gq/11)
90. Stretch leads to MAPKKK
91. (hsa-mir-125b-2, Mir125b1) inhibits Stat3 (dashed line)
92. Mir23a inhibits Pik3r3 (dashed line)
93. (Mir23a, Mir27b) inhibits Pdpk1 (dashed line)
94. Prkcb inhibits Gsk3b (PMID 18342376)
95. Mir23a inhibits Chuk (dashed line)
96. Cish inhibits Stat3 (PMID 20407820)
97. (hsa-mir-199a-1, Mir199a2) inhibits Rock1 (dashed line)
98. Mir214 inhibits CTNNB1 (dashed line)
99. CTNNB1 leads to Hypertrophic gene transcription (inhibited by Gsk3b; PMID 18342376)
100. (hsa-mir-199a-1, Mir199a2) inhibits Gsk3b (dashed line)
101. hsa-mir-130b inhibits Pik3ca:Pik3r1:Pik3r2:Pik3cd:Pik3cb:Pik3r3:Pik3cg complex (PMID 19018142)
102. (Mir3582, Mir133b, hsa-let-7b) inhibits Calm1 (dashed line)
103. (Mir15b, Mir195) inhibits (Mylk3, Mylk) (dashed line)
104. Mir21 inhibits Map2k3 (dashed line)
105. Calcium leads to Calm1
106. Calm1 leads to (Mylk3, Mylk)
107. hsa-let-7b inhibits Akt2 (dashed line)
108. Mir140 inhibits Mapk1 (dashed line)
109. (Mir195, Mir15b) inhibits Raf1 (dashed line)
110. (Mir15b, Mir199a2, hsa-mir-199a-1, Mir195) inhibits Chuk:Ikbkg:Ikbkb complex (dashed line)
111. (Mir195, Mir15b) inhibits Map2k1 (dashed line)
112. (Mir195, Mir103a2, Mir103a1, Mir15b) inhibits AABR07006724.1 (Prkg1) (dashed line)
113. (hsa-mir-125b-2, Mir125b1, Mir185, Mir27b) inhibits Mapk14 (dashed line)
114. (hsa-let-7b, Mir3582, Mir133b) inhibits Calm1 (dashed line)
115. (Mir27b, Mir185, hsa-mir-30e) inhibits CAMK2D (dashed line)
116. (hsa-mir-199a-1, Mir199a2) inhibits Cdk7 (dashed line)
117. hsa-let-7b inhibits Ikbke (dashed line)
118. (Mir15b, Mir3546, Mir195) inhibits Gata4 (dashed line)
119. Mir195 inhibits Mylk3 (dashed line)
120. (hsa-mir-125b-2, Mir125b1, Mir27b) inhibits Map2k7 (dashed line)
121. (Mir15b, Mir195, hsa-mir-125b-2, Mir125b1) inhibits Eif2b5 (dashed line)
122. (Cdk7, Cdk9) leads to Pol II
123. Mir140 inhibits Hdac4 (dashed line)
124. Mir140 inhibits Hdac7 (dashed line)
125. Mir23a inhibits Hdac7 (dashed line)
126. hsa-mir-30e inhibits Hdac9 (dashed line)
127. (Mir195, hsa-mir-199a-1, Mir199a2, Mir27b, Mir15b) inhibits Map2k4 (dashed line)
128. hsa-mir-30e inhibits Hdac5 (dashed line)

Also drawn, without a connecting line: Nrg1; Agt; Nppa; Egf; Ctf1; Nppb; Tnf; Lif; Tgfb1; Mir15b

Gene products (99): Mir15b, Wnt3a, Mir103a2, Stat3, ERK1, Mir23a, Lif, Mylk3, Mir195, Rcan1, Prkcb, Mir21, MAPKKK, Rac1, Hdac4, Hdac9, Pdpk1, Igf1, Mir199a2, Mapk8, Mapk1, Mir133b, Chuk, Mir125b1, Cdk7, Mir140, Mir3582, CTNNB1, Ikbkg, Agt, Dvl1, Nfatc4, Gsk3b, Mapk7, Pik3ca, Ctf1, Map2k2, Mir3546, Pik3r1, Mir27b, Pik3r2, Map2k4, Nfkb1, Calm1, Mir103a1, Igf1r, Map3k14, Hdac7, Cish, Rock1, Mir185, Cdk9, Prkg1, Pik3cd, Plcb2, Ikbke, Mapk14, Fgfr2, Mylk, Mir214, Raf1, Edn1, Ikbkb, Il6st, Map2k7, Pik3cb, Pik3r3, Nrg1, Egf, Myef2, PPP3CB, Akt2, Tgfb1, Mtor, Fgf2, Map2k3, Mapk4, Map2k5, Nppa, Pla2g2a, Pik3cg, Tnf, Rock2, Map2k1, Nppb, Hdac5, Rhoa, Wnt5a, Gata4, Eif2b5, Akt1, Ppp3ca, Camk2d, Tab1, Map2k6, Fzd2, Lrp5, Lrp6, Fzd1

Small molecules: Calcium (HMDB0000464), Cyclic GMP (HMDB0001314), IP3 (HMDB0001498), DAG (HMDB0007009)

Diagram labels: Catecholamines; GPCR; G-beta-gamma; Nucleus
References:
- Jalili T et al. (1999) Signal transduction during cardiac hypertrophy: the role of G alpha q, PLC beta I, and PKC. Cardiovasc Res. PMID 10615383
- Wang J et al. (2009) MicroRNA: novel regulators involved in the remodeling and reverse remodeling of the heart. Cardiology. PMID 19018142
- Lim HW et al. (1999) Calcineurin and human heart failure. Nat Med. PMID 10086361
- Olson EN et al. (1999) Prevention of cardiac hypertrophy by calcineurin inhibition: hope or hype? Circ Res. PMID 10189350
- Heineke J et al. (2006) Regulation of cardiac hypertrophy by intracellular signalling pathways. Nat Rev Mol Cell Biol. PMID 16936699
- Wollert KC et al. (1996) Cardiotrophin-1 activates a distinct form of cardiac muscle cell hypertrophy. Assembly of sarcomeric units in series VIA gp130/leukemia inhibitory factor receptor-dependent pathways. J Biol Chem. PMID 8621626
- Blankesteijn WM et al. (2008) The Wnt/frizzled/GSK-3 beta pathway: a novel therapeutic target for cardiac hypertrophy. Trends Pharmacol Sci. PMID 18342376
- Molkentin JD et al. (1998) A calcineurin-dependent transcriptional pathway for cardiac hypertrophy. Cell. PMID 9568714
- Vanhaesebroeck B et al. (2000) The PI3K-PDK1 connection: more than just a road to PKB. Biochem J. PMID 10698680
- Wang Y et al. (1998) Cardiac hypertrophy induced by mitogen-activated protein kinase kinase 7, a specific activator for c-Jun NH2-terminal kinase in ventricular muscle cells. J Biol Chem. PMID 9488659
- Haghikia A et al. (2010) STAT3 and cardiac remodeling. Heart Fail Rev. PMID 20407820
- Clerk A et al. (2000) Small guanine nucleotide-binding proteins and myocardial hypertrophy. Circ Res. PMID 10827130
- Molkentin JD (2000) Calcineurin and beyond: cardiac hypertrophic signaling. Circ Res. PMID 11055975
- Wollert KC et al. (1997) Cardiotrophin-1 and the role of gp130-dependent signaling pathways in cardiac growth and development. J Mol Med. PMID 9253712
- Carè A et al. (2007) MicroRNA-133 controls cardiac hypertrophy. Nat Med. PMID 17468766
- Takeishi Y et al. (2000) Transgenic overexpression of constitutively active protein kinase C epsilon causes concentric cardiac hypertrophy. Circ Res. PMID 10864911
- Bueno OF et al. (2000) The MEK1-ERK1/2 signaling pathway promotes compensated cardiac hypertrophy in transgenic mice. EMBO J. PMID 11101507